L-proline biosynthesis in Lactobacillus selangorensis

Class: Amino-acid biosynthesis. Proteins placed by automatic annotation (unreviewed entries).

Sub-pathway: L-proline from L-glutamate 5-semialdehyde
Step 1 of 1: pyrroline-5-carboxylate reductase (EC 1.5.1.2). Genes: proC (IV40_GL000556, A0A0R2FG85)
  L-proline + NADP(+) = (S)-1-pyrroline-5-carboxylate + NADPH + 2 H(+) [RHEA:14109]
  L-proline + NAD(+) = (S)-1-pyrroline-5-carboxylate + NADH + 2 H(+) [RHEA:14105]
